Pathway: Chlorocyclohexane and chlorobenzene degradation - Leptospira tipperaryensis
KEGG pathway laj00361
Organism: Leptospira tipperaryensis (Prokaryotes > Bacteria > Spirochaetota > Leptospira)
Derived from the reference map by orthology, which does not show that the pathway is active here.
Class: Metabolism > Xenobiotics biodegradation and metabolism

Reactions:
* 1,3,4,6-Tetrachloro-1,4-cyclohexadiene => 2,4,5-Trichloro-2,5-cyclohexadiene-1-ol. 1,3,4,6-Tetrachloro-1,4-cyclohexadiene + H2O <=> 2,4,5-Trichloro-2,5-cyclohexadiene-1-ol + Hydrochloric acid (R05369, EC 3.8.1.5). Catalysed by haloalkane dehalogenase: A0128_21290.
* 2,4,5-Trichloro-2,5-cyclohexadiene-1-ol => 2,5-Dichloro-2,5-cyclohexadiene-1,4-diol. 2,4,5-Trichloro-2,5-cyclohexadiene-1-ol + H2O <=> 2,5-Dichloro-2,5-cyclohexadiene-1,4-diol + Hydrochloric acid (R05370, EC 3.8.1.5). Catalysed by haloalkane dehalogenase: A0128_21290.
* Chloroacetic acid => Glycolate. Chloroacetic acid + H2O <=> Glycolate + Hydrochloric acid (R05287, EC 3.8.1.2). Catalysed by 2-haloacid dehalogenase: A0128_12490, A0128_00355.
* beta-1,2,3,4,5,6-Hexachlorocyclohexane => beta-2,3,4,5,6-Pentachlorocyclohexanol. beta-1,2,3,4,5,6-Hexachlorocyclohexane + H2O <=> beta-2,3,4,5,6-Pentachlorocyclohexanol + Hydrochloric acid (R07669, EC 3.8.1.5). Catalysed by haloalkane dehalogenase: A0128_21290.
* beta-2,3,4,5,6-Pentachlorocyclohexanol => beta-2,3,5,6-Tetrachloro-1,4-cyclohexanediol. beta-2,3,4,5,6-Pentachlorocyclohexanol + H2O <=> beta-2,3,5,6-Tetrachloro-1,4-cyclohexanediol + Hydrochloric acid (R07670, EC 3.8.1.5). Catalysed by haloalkane dehalogenase: A0128_21290.

Compounds on the reference map, across all species:
CO2; Succinate; Catechol; Phenol; Glycolate; Hydroquinone; 2-Hydroxymuconate semialdehyde; Benzene; 4-Chlorophenol; 2-Maleylacetate; 4-Chlorocatechol; Pentachlorophenol; 2,4-Dichlorophenol; Benzene-1,2,4-triol; 3,5-Dichlorocatechol; Tetrachlorohydroquinone; 2-Chloro-cis,cis-muconate; 3-Chloro-cis,cis-muconate; 2,4-Dichlorophenoxyacetate; 2,4-Dichloro-cis,cis-muconate; cis-1,2-Dihydrobenzene-1,2-diol; cis-4-Carboxymethylenebut-2-en-4-olide; 2-Chloro-2,5-dihydro-5-oxofuran-2-acetate; cis-2-Chloro-4-carboxymethylenebut-2-en-1,4-olide; trans-2-Chloro-4-carboxymethylenebut-2-en-1,4-olide; 3-Chlorocatechol; 6-Chlorobenzene-1,2,4-triol; 2-Chloromaleylacetate; 1,2,4-Trichlorobenzene; gamma-Pentachlorocyclohexene; 1,3,4,6-Tetrachloro-1,4-cyclohexadiene; 2,4,5-Trichloro-2,5-cyclohexadiene-1-ol; 2,5-Dichloro-2,5-cyclohexadiene-1,4-diol; 2,5-Dichlorohydroquinone; Chlorohydroquinone; 2,5-Dichlorophenol; cis,cis-4-Hydroxymuconic semialdehyde; Chloroacetic acid; beta-1,2,3,4,5,6-Hexachlorocyclohexane; delta-3,4,5,6-Tetrachlorocyclohexene; Chlorobenzene; Lindane; 4-Chlorophenoxyacetate; 5-Chloro-2-hydroxymuconic semialdehyde; Protoanemonin; cis-Acetylacrylate; 1,4-Dichlorobenzene; 3,6-Dichloro-cis-1,2-dihydroxycyclohexa-3,5-diene; 3,6-Dichlorocatechol; 2,5-Dichloro-cis,cis-muconate; 2,6-Dichlorophenol; 2,6-Dichlorohydroquinone; 2,4,6-Trichlorophenol; 2,3,6-Trichlorohydroquinone; 2,4,5-Trichlorophenoxyacetic acid; 2,4,5-Trichlorophenol; 5-Chloro-1,2,4-trihydroxybenzene; 2-Hydroxy-1,4-benzoquinone; 5,6-Dichloro-1,3-cyclohexadiene; 3,4,6-Trichlorocatechol; 3,4,6-Trichloro-cis-1,2-dihydroxycyclohexa-3,5-diene; 2,3,5-Trichloro-cis,cis-muconate; 2,5-Dichloro-carboxymethylenebut-2-en-4-olide; 2,5-Dichloro-4-oxohex-2-enedioate; 2-Chloro-3-oxoadipate; 3-Chloro-cis-1,2-dihydroxycyclohexa-3,5-diene; trans-4-Carboxymethylenebut-2-en-4-olide; 2,4-Dichloroaniline; 4-Chloroaniline; beta-2,3,4,5,6-Pentachlorocyclohexanol; beta-2,3,5,6-Tetrachloro-1,4-cyclohexanediol; 3-Chloro-2-hydroxymuconic semialdehyde; 1,2,3,4-Tetrachlorobenzene; cis-Chlorobenzene dihydrodiol; Tetrachlorocatechol; Tetrachloro-cis,cis-muconate; 2,3,5-Trichlorodienelactone; 2,3,5-Trichloromaleylacetate; 2,4-Dichloro-3-oxoadipate; Chloranil; 2,6-Dichloro-p-benzoquinone; 2,5-Dichloro-p-benzoquinone; 5-Chloro-2-hydroxy-p-benzoquinone

Related pathways:
* Citrate cycle (TCA cycle); Benzoate degradation; Glyoxylate and dicarboxylate metabolism
